Pdigitatum (Penicillium-GEMs): pyrimidine deoxyribonucleotides de novo biosynthesis II
Organism: Penicillium digitatum
3 reactions.
The model file names no subsystems; reactions are grouped by the subsystem or pathway that their identifiers have in BiGG, VMH, KEGG or MetaCyc, so a group may be only a fragment of its pathway.

- UTP + formate + H+ -> dUTP + CO2 + H2O in the CCO-CYTOSOL. no name ENZRXN0-784, no gene assigned.
- formate + H+ + CTP -> H2O + CO2 + dCTP in the CCO-CYTOSOL. no name ENZRXN0-783, no gene assigned.
- dCTP + H+ + H2O -> dUTP + ammonium in the CCO-CYTOSOL. no name ENZRXN-18004, no gene assigned.